Acetoin degradation in Arthrobacter mobilis

Class: Ketone degradation. Proteins placed by automatic annotation (unreviewed entries).

Other members. Genes: HGG74_02495 (A0A7X6K3E5)
